MapMan bin: Coenzyme metabolism > biotin biosynthesis
Species: Salvia bowleyana
Database: MapMan bin assignment (PLAZA 5.0)
Identifier: 7.6
Parent bin: Coenzyme metabolism
Child terms with annotated genes: Coenzyme metabolism > biotin biosynthesis > bifunctional diaminopelargonic acid (DAPA) aminotransferase and dethiobiotin synthetase (1); Coenzyme metabolism > biotin biosynthesis > biotin:protein ligase (2)

Coenzyme metabolism > biotin biosynthesis > bifunctional diaminopelargonic acid (DAPA) aminotransferase and dethiobiotin synthetase (1):
SalBow6G4076

Coenzyme metabolism > biotin biosynthesis > biotin:protein ligase (2):
SalBow7G1557, SalBow7G0963
